Pyrimidine degradation in Herbiconiux SALV-R1

Genome GCF_013113715.1 (Actinomycetota); 6 of 7 orthologous groups present.

- SsuD, Pyrimidine monooxygenase RutA (COG2141; EC 1.14.99.46): HL652_RS00215 (WP_171703441.1, 334 aa), HL652_RS02430 (WP_253743798.1, 373 aa), HL652_RS02505 (WP_171703836.1, 375 aa), HL652_RS03375 (WP_171703989.1, 378 aa), HL652_RS03820 (WP_171704065.1, 322 aa), HL652_RS03840 (WP_171704069.1, 268 aa), HL652_RS05450 (WP_171704346.1, 342 aa), HL652_RS05905 (WP_171704428.1, 348 aa), HL652_RS06275 (WP_253743827.1, 441 aa), HL652_RS06285 (WP_171704534.1, 373 aa), HL652_RS06325 (WP_171704540.1, 452 aa), HL652_RS06445 (WP_171704562.1, 456 aa), HL652_RS06745 (WP_171704618.1, 449 aa), HL652_RS06860 (WP_216604032.1, 346 aa), HL652_RS08850 (WP_171704995.1, 383 aa), HL652_RS09700 (WP_171705144.1, 321 aa), HL652_RS09825 (WP_171705162.1, 468 aa), HL652_RS09845 (WP_171705165.1, 354 aa), HL652_RS09850 (WP_171705166.1, 449 aa), HL652_RS10765 (WP_171705314.1, 338 aa), HL652_RS10875 (WP_171707304.1, 323 aa), HL652_RS15130 (WP_171706075.1, 308 aa), HL652_RS16070 (WP_171706245.1, 404 aa), HL652_RS16075 (WP_253743346.1, 448 aa), HL652_RS16185 (WP_171706262.1, 337 aa), HL652_RS17220 (WP_171706440.1, 436 aa), HL652_RS17365 (WP_171706465.1, 749 aa), HL652_RS19390 (WP_171706823.1, 365 aa), HL652_RS19420 (WP_171706828.1, 446 aa), HL652_RS19950 (WP_171706920.1, 369 aa)
  (1) uracil + FMNH2 + NADH + O2 = (Z)-3-ureidoacrylate + FMN + NAD(+) + H2O + H(+). (2) thymine + FMNH2 + NADH + O2 = (Z)-2-methylureidoacrylate + FMN + NAD(+) + H2O + H(+)
- PncA, Ureidoacrylate amidohydrolase (COG1335; EC 3.5.1.110): HL652_RS06280 (WP_171704533.1, 223 aa), HL652_RS13325 (WP_171705769.1, 197 aa)
  (1) (Z)-3-ureidoacrylate + H2O + H(+) = (Z)-3-aminoacrylate + NH4(+) + CO2. (2) (Z)-2-methylureidoacrylate + H2O + H(+) = (Z)-2-methylaminoacrylate + NH4(+) + CO2
- RidA, Enamine deaminase RidA (COG0251; EC 3.5.99.10): HL652_RS03550 (WP_171704019.1, 138 aa), HL652_RS13470 (WP_171705796.1, 156 aa), HL652_RS17215 (WP_171706439.1, 165 aa), HL652_RS17345 (WP_171706462.1, 128 aa)
  (1) 2-iminobutanoate + H2O = 2-oxobutanoate + NH4(+). (2) 2-iminopropanoate + H2O = pyruvate + NH4(+)
- NfnB, Malonic semialdehyde reductase (COG0778; EC 1.1.1.298): HL652_RS01930 (WP_171707123.1, 176 aa), HL652_RS04610 (WP_171704206.1, 266 aa), HL652_RS18300 (WP_171706638.1, 201 aa)
  3-hydroxypropanoate + NADP(+) = 3-oxopropanoate + NADPH + H(+)
- YdfG, 3-hydroxy acid dehydrogenase (COG4221; 1.1.1.298;EC 1.1.1.381): HL652_RS05440 (WP_171704344.1, 262 aa), HL652_RS09305 (WP_171705074.1, 256 aa), HL652_RS11265 (WP_171705401.1, 271 aa), HL652_RS11655 (WP_171705470.1, 283 aa), HL652_RS18230 (WP_171706627.1, 245 aa), HL652_RS19850 (WP_171706901.1, 292 aa), HL652_RS19955 (WP_216603951.1, 316 aa), HL652_RS20340 (WP_171706988.1, 239 aa), HL652_RS21565 (WP_216603950.1, 531 aa)
  3-hydroxypropanoate + NADP(+) = 3-oxopropanoate + NADPH + H(+); L-allo-threonine + NADP(+) = aminoacetone + CO2 + NADPH
- RutF, NADH-flavin reductase (COG1853; EC 1.5.1.42): HL652_RS10395 (WP_171705255.1, 201 aa), HL652_RS11240 (WP_171705397.1, 381 aa), HL652_RS17340 (WP_171706461.1, 189 aa), HL652_RS19765 (WP_171706887.1, 196 aa), HL652_RS19940 (WP_171706919.1, 165 aa), HL652_RS20690 (WP_171707051.1, 174 aa)
  FMNH2 + NAD(+) = FMN + NADH + 2 H(+)
Not found in this genome: UraA (COG2233)
